# Homologous recombination - Carlito syrichta (Philippine tarsier)
KEGG pathway csyr03440
Organism: Carlito syrichta (Philippine tarsier) (Eukaryotes > Animals > Mammals > Primates)
Projected from a reference pathway through KEGG orthologs, so not all of it need apply to this organism.
Class: Genetic Information Processing > Replication and repair

## Interactions and regulation (reference wiring, genes placed by orthology)
  ATM phosphorylates BRCA1.
  BRCA1 binds BRIP1, BARD1, RBBP8, PALB2 and ABRAXAS1.
  BRCA1 is linked to BRCA2 and SEM1 (relation type not given).
  RBBP8 binds MRE11.
  BRIP1 binds TOPBP1.
  BRCA2 binds SEM1.
  PALB2 binds BRCA2.
  RAD50 binds MRE11 and RBBP8.
  RAD50 is linked to NBN (relation type not given).
  BABAM1 binds BABAM2, BRCC3 and ABRAXAS1.
  BABAM1 is linked to UIMC1 (relation type not given).
  SYCP3 inhibits BRCA2.

## Genes
  PNPT1 (103269642): polyribonucleotide nucleotidyltransferase 1, mitochondrial isoform X1 [K00962; EC 2.7.7.8]
  CDK1 (103267344): cyclin-dependent kinase 1 isoform X1 [K02087; EC 2.7.11.22, 2.7.11.23]
  CDK2 (103266414): cyclin-dependent kinase 2 isoform X1 [K02206; EC 2.7.11.22]
  MCM5 (103252074): DNA replication licensing factor MCM5 [K02209; EC 5.6.2.3]
  MCM7 (103275794): DNA replication licensing factor MCM7 [K02210; EC 5.6.2.3]
  MCM4 (103262605): DNA replication licensing factor MCM4 [K02212; EC 5.6.2.3]
  CHEK1 (103273961): serine/threonine-protein kinase Chk1 isoform X1 [K02216; EC 2.7.11.1]
  POLD1 (103265936): DNA polymerase delta catalytic subunit isoform X1 [K02327; EC 2.7.7.7]
  POLD2 (103259591): DNA polymerase delta subunit 2 [K02328]
  MCM2 (103259186): DNA replication licensing factor MCM2 isoform X1 [K02540; EC 5.6.2.3]
  MCM3 (103254504): DNA replication licensing factor MCM3 [K02541; EC 5.6.2.3]
  MCM6 (103263114): DNA replication licensing factor MCM6 [K02542; EC 5.6.2.3]
  RAD1 (103264974): cell cycle checkpoint protein RAD1 isoform X1 [K02830; EC 3.1.11.2]
  SSBP1 (103252484): single-stranded DNA-binding protein, mitochondrial [K03111]
  TOP3A (103264920): DNA topoisomerase 3-alpha isoform X1 [K03165; EC 5.6.2.1]
  TOP3B (103265439): DNA topoisomerase 3-beta-1 isoform X1 [K03165; EC 5.6.2.1]
  POLD3 (103259828): DNA polymerase delta subunit 3 isoform X1 [K03504]
  POLD4 (103250205): DNA polymerase delta subunit 4 [K03505]
  TP53 (103264637): cellular tumor antigen p53 [K04451]
  RAD51 (103275316): DNA repair protein RAD51 homolog 1 [K04482]
  ATM (103257608): serine-protein kinase ATM [K04728; EC 2.7.11.1]
  ATR (103269735): serine/threonine-protein kinase ATR [K06640; EC 2.7.11.1]
  CHEK2 (103261071): serine/threonine-protein kinase Chk2 isoform X1 [K06641; EC 2.7.11.1]
  RAD17 (103257823): cell cycle checkpoint protein RAD17 isoform X1 [K06662]
  RPA1 (103265766): replication protein A 70 kDa DNA-binding subunit [K07466]
  MLH1 (103263598): DNA mismatch repair protein Mlh1 isoform X1 [K08734]
  MSH6 (103273070): DNA mismatch repair protein Msh6 isoform X1 [K08737]
  BRCA2 (103267329): LOW QUALITY PROTEIN: breast cancer type 2 susceptibility protein [K08775]
  MUS81 (103267133): crossover junction endonuclease MUS81 [K08991; EC 3.1.22.-]
  SLX4 (103273690): LOW QUALITY PROTEIN: structure-specific endonuclease subunit SLX4 [K10484]
  103255197: ubiquitin-conjugating enzyme E2 N [K10580; EC 2.3.2.23]
  103266633: ubiquitin-conjugating enzyme E2 N-like [K10580; EC 2.3.2.23]
  103277138: ubiquitin-conjugating enzyme E2 N [K10580; EC 2.3.2.23]
  103274643: E3 ubiquitin-protein ligase HERC2 [K10595; EC 2.3.2.26]
  BRCA1 (103267879): breast cancer type 1 susceptibility protein [K10605; EC 2.3.2.27]
  RAD18 (103273843): LOW QUALITY PROTEIN: E3 ubiquitin-protein ligase RAD18 [K10627; EC 2.3.2.27]
  RNF8 (103268567): LOW QUALITY PROTEIN: E3 ubiquitin-protein ligase RNF8 [K10667; EC 2.3.2.27]
  BARD1 (103250616): BRCA1-associated RING domain protein 1 [K10683]
  103254100: ubiquitin-conjugating enzyme E2 variant 1-like [K10704]
  103254894: ubiquitin-conjugating enzyme E2 variant 1-like [K10704]
  103256810: ubiquitin-conjugating enzyme E2 variant 2-like [K10704]
  UBE2V2 (103262608): ubiquitin-conjugating enzyme E2 variant 2 [K10704]
  103272232: ubiquitin-conjugating enzyme E2 variant 2-like [K10704]
  TOPBP1 (103261004): DNA topoisomerase 2-binding protein 1 [K10728]
  RECQL4 (103272484): ATP-dependent DNA helicase Q4 [K10730; EC 5.6.2.4]
  103259831: replication protein A 32 kDa subunit [K10739]
  RPA2 (103262691): replication protein A 32 kDa subunit [K10739]
  RPA3 (103265538): replication protein A 14 kDa subunit [K10740]
  RPA4 (103266057): replication protein A 30 kDa subunit [K10741]
  DNA2 (103264598): DNA replication ATP-dependent helicase/nuclease DNA2 [K10742; EC 5.6.2.3, 3.1.-.-]
  EXO1 (103266247): exonuclease 1 isoform X1 [K10746; EC 3.1.-.-]
  LIG1 (103256266): DNA ligase 1 isoform X1 [K10747; EC 6.5.1.1, 6.5.1.6, 6.5.1.7]
  MRE11 (103252879): double-strand break repair protein MRE11 isoform X1 [K10865]
  RAD50 (103259265): DNA repair protein RAD50 [K10866; EC 3.6.-.-]
  NBN (103262892): nibrin isoform X1 [K10867]
  RAD51C (103260046): DNA repair protein RAD51 homolog 3 [K10870]
  RAD51D (103276846): DNA repair protein RAD51 homolog 4 isoform X2 [K10871]
  RAD52 (103266184): DNA repair protein RAD52 homolog isoform X1 [K10873]
  RAD54L (103275640): DNA repair and recombination protein RAD54-like [K10875; EC 5.6.2.-]
  RAD54B (103275888): LOW QUALITY PROTEIN: DNA repair and recombination protein RAD54B [K10877; EC 5.6.2.-]
  XRCC2 (103271098): DNA repair protein XRCC2 [K10879]
  SEM1 (110595742): 26S proteasome complex subunit SEM1 [K10881]
  EME1 (103249858): crossover junction endonuclease EME1 [K10882; EC 3.1.22.-]
  FANCM (103276017): Fanconi anemia group M protein [K10896]
  PALB2 (103257862): partner and localizer of BRCA2 isoform X1 [K10897]
  WRN (103253735): LOW QUALITY PROTEIN: Werner syndrome ATP-dependent helicase [K10900; EC 5.6.2.4]
  BLM (103261936): Bloom syndrome protein isoform X1 [K10901; EC 5.6.2.4]
  RECQL5 (103252757): ATP-dependent DNA helicase Q5 isoform X1 [K10902; EC 5.6.2.4]
  HUS1 (103265278): checkpoint protein HUS1 [K10903]
  ATRIP (103260619): ATR-interacting protein isoform X1 [K10905]
  RMI1 (103252310): recQ-mediated genome instability protein 1 [K10990]
  RAD9A (103250672): cell cycle checkpoint control protein RAD9A [K10994; EC 3.1.11.2]
  RTEL1 (103277227): regulator of telomere elongation helicase 1 [K11136; EC 5.6.2.3]
  103249498: histone H2A-Bbd type 2/3-like [K11251]
  103249888: core histone macro-H2A.2 [K11251]
  103253371: histone H2A type 2-C-like [K11251]
  103256041: histone H2A.Z isoform X2 [K11251]
  103256254: histone H2A type 1-A-like [K11251]
  103256329: histone H2A.Z-like [K11251]
  103256421: histone H2A type 2-B [K11251]
  103256422: histone H2A type 2-C [K11251]
  103257621: histone H2A-Bbd type 2/3-like [K11251]
  103259360: histone H2A.V-like isoform X1 [K11251]
  103259371: histone H2A type 2-A [K11251]
  103259944: histone H2A type 1-C [K11251]
  103259949: histone H2A type 1-D-like [K11251]
  103259953: histone H2A type 1-B/E [K11251]
  103263941: histone H2A type 3 [K11251]
  103269207: core histone macro-H2A.1 isoform X1 [K11251]
  103269282: histone H2A.V isoform X1 [K11251]
  103270715: histone H2AX isoform X1 [K11251]
  103273759: histone H2A.J [K11251]
  103274440: histone H2A.V-like isoform X1 [K11251]
  103274799: histone H2A type 1-D-like [K11251]
  103274800: histone H2A type 1 [K11251]
  103274801: histone H2A type 1 [K11251]
  103274807: histone H2A type 1-H [K11251]
  103274809: histone H2A type 1 [K11251]
  103275402: histone H2A type 1-like [K11251]
  103275404: histone H2A type 1-J [K11251]
  103276085: histone H2A type 1-H-like [K11251]
  110594525: histone H2A type 1-B/E [K11251]
  PDS5A (103256557): sister chromatid cohesion protein PDS5 [K11267]
  PDS5B (103257701): sister chromatid cohesion protein PDS5 [K11267]
  103259946: histone H1.4 [K11275]
  103259952: histone H1.3 [K11275]
  103266688: histone H1.0 [K11275]
  103268890: histone H1x [K11275]
  BRCC3 (103274834): lys-63-specific deubiquitinase BRCC36 isoform X2 [K11864; EC 3.4.19.-]
  BABAM2 (103275348): BRCA1-A complex subunit BRE [K12173]
  103255792: structure-specific endonuclease subunit SLX1 isoform X1 [K15078; EC 3.6.1.-]
  SLX1A (103274182): LOW QUALITY PROTEIN: structure-specific endonuclease subunit SLX1 [K15078; EC 3.6.1.-]
  PIF1 (103275731): ATP-dependent DNA helicase PIF1 [K15255; EC 5.6.2.3]
  GEN1 (103259826): flap endonuclease GEN homolog 1 [K15338; EC 3.1.-.-]
  BRIP1 (103273419): Fanconi anemia group J protein [K15362; EC 5.6.2.3]
  RMI2 (103264157): recQ-mediated genome instability protein 2 [K15365]
  PIAS4 (103250164): E3 SUMO-protein ligase PIAS4 [K16065; EC 2.3.2.27]
  SYCP3 (103258828): synaptonemal complex protein 3 [K19528]
  RBBP8 (103263107): DNA endonuclease RBBP8 [K20773; EC 3.1.-.-]
  ABRAXAS1 (103265161): BRCA1-A complex subunit Abraxas [K20774]
  UIMC1 (103265037): BRCA1-A complex subunit RAP80 isoform X3 [K20775]
  BABAM1 (103254003): BRISC and BRCA1-A complex member 1 isoform X1 [K20776]
  RNF168 (103266595): E3 ubiquitin-protein ligase RNF168 [K20779; EC 2.3.2.31]
  MDC1 (103261318): mediator of DNA damage checkpoint protein 1 [K20780]
  TP53BP1 (103262018): tumor suppressor p53-binding protein 1 [K20915]
  NSMCE2 (103251694): E3 SUMO-protein ligase NSE2 [K22756; EC 2.3.2.-]
  103253263: LOW QUALITY PROTEIN: fidgetin-like protein 1 [K22766; EC 5.6.2.-]
  FIGNL1 (103258488): fidgetin-like protein 1 [K22766; EC 5.6.2.-]
  SMC5 (103262432): structural maintenance of chromosomes protein 5 isoform X1 [K22803]
  SMC6 (103259824): structural maintenance of chromosomes protein 6 [K22804]
  103271527: DNA repair-scaffolding protein-like [K22806]
  NSMCE1 (103269364): non-structural maintenance of chromosomes element 1 homolog isoform X1 [K22817; EC 2.3.2.27]
  NSMCE3 (103250853): non-structural maintenance of chromosomes element 3 homolog [K22823]
  NSMCE4A (103272626): non-structural maintenance of chromosomes element 4 homolog A isoform X1 [K22825]
  ZSWIM7 (103264903): zinc finger SWIM domain-containing protein 7 [K25770]
  SWSAP1 (103255291): ATPase SWSAP1 [K25771]
  SLF1 (103261908): SMC5-SMC6 complex localization factor protein 1 [K26126]
  103258299: SMC5-SMC6 complex localization factor protein 2-like [K26127]
